S-adenosyl-L-methionine biosynthesis in Neomoorella glycerini

Class: Amino-acid biosynthesis. Proteins placed by automatic annotation (unreviewed entries).

Sub-pathway: S-adenosyl-L-methionine from L-methionine
Step 1 of 1: methionine adenosyltransferase (EC 2.5.1.6). Genes: metK (MGLY_23690, A0A6I5ZT99)
  L-methionine + ATP + H2O = S-adenosyl-L-methionine + phosphate + diphosphate [RHEA:21080]
